Organism: Gibbsiella quercinecans. Proteins placed by automatic annotation (unreviewed entries).

Member: glycerol-3-phosphate dehydrogenase [NAD(P)(+)] (EC 1.1.1.94); glycerol-3-phosphate dehydrogenase (NAD(+)) (EC 1.1.1.8). Genes: gpsA (AWC35_12050, A0A250B1I7)
  sn-glycerol 3-phosphate + NAD(+) = dihydroxyacetone phosphate + NADH + H(+) [RHEA:11092]
  sn-glycerol 3-phosphate + NADP(+) = dihydroxyacetone phosphate + NADPH + H(+) [RHEA:11096]

Pathway: glycerophospholipid metabolism (membrane lipid metabolism) in Gibbsiella quercinecans.
